Nitrotoluene degradation - Stieleria maiorica
KEGG pathway smam00633
Organism: Stieleria maiorica (Prokaryotes > Bacteria > Planctomycetota > Stieleria)
Derived from the reference map by orthology, which does not show that the pathway is active here.
Class: Metabolism > Xenobiotics biodegradation and metabolism

[Reactions]
Trinitrotoluene => 4-Hydroxylamino-2,6-dinitrotoluene. Trinitrotoluene + 2 NADPH + 2 H+ <=> 4-Hydroxylamino-2,6-dinitrotoluene + 2 NADP+ + H2O (R08014, EC 1.-.-.-). Catalysed by N-ethylmaleimide reductase: nemA (Mal15_45540).
Trinitrotoluene => 4-Hydroxylamino-2,6-dinitrotoluene. Trinitrotoluene + 2 NADH + 2 H+ <=> 4-Hydroxylamino-2,6-dinitrotoluene + 2 NAD+ + H2O (R08017, EC 1.-.-.-). Catalysed by N-ethylmaleimide reductase: nemA.
Trinitrotoluene => 2-Hydroxylamino-4,6-dinitrotoluene. Trinitrotoluene + 2 NADH + 2 H+ <=> 2-Hydroxylamino-4,6-dinitrotoluene + 2 NAD+ + H2O (R08042, EC 1.-.-.-). Catalysed by N-ethylmaleimide reductase: nemA.
